Folate Metabolism in Rhodopirellula baltica SH 1
Subsystem of EMBL GEMs Rhodopirellula baltica SH 1, a genome-scale metabolic model of Rhodopirellula baltica SH 1. It holds 12 reactions and 8 genes.
The model file names no subsystems; reactions are grouped by the subsystem or pathway that their identifiers have in BiGG, VMH, KEGG or MetaCyc, so a group may be only a fragment of its pathway.

- 2-Amino-4-hydroxy-6-(erythro-1,2,3-trihydroxypropyl)dihydropteridine triphosphate + 3 H2O → Dihydroneopterin + 2 H+ + 3 Phosphate in the cytosol. Alkaline phosphatase  Dihydroneopterin (EC 3.1.3.1), encoded by NP_866889.1.
- Glycolaldehyde + H2O + NAD+ → Glycolate + 2 H+ + NADH in the cytosol. Glycolaldehyde dehydrogenase (EC 1.2.1.21), encoded by NP_869285.1.
- 5,10-Methylenetetrahydrofolate + NADP+ ⇌ 5,10-Methenyltetrahydrofolate + NADPH in the cytosol. Methylenetetrahydrofolate dehydrogenase (NADP) (EC 1.5.1.5), encoded by NP_867832.1.
- H2O + 5,10-Methenyltetrahydrofolate ⇌ 10-Formyltetrahydrofolate + H+ in the cytosol. Methenyltetrahydrofolate cyclohydrolase (EC 3.5.4.9), encoded by NP_867832.1.
- 10-Formyltetrahydrofolate + H2O → Formate + H+ + 5,6,7,8-Tetrahydrofolate in the cytosol. Formyltetrahydrofolate deformylase (EC 3.5.1.10), encoded by NP_863797.1.
- H2O + 5,10-Methenyltetrahydrofolate → 5-Formyltetrahydrofolate + H+ in the cytosol. Tetrahydrofolate aminomethyltransferase (EC 2.1.2.10), encoded by NP_867123.1.
- 5-Formyltetrahydrofolate + ATP → ADP + 5,10-Methenyltetrahydrofolate + Phosphate in the cytosol. 5 formethyltetrahydrofolate cyclo ligase (EC 6.3.3.2), encoded by NP_866676.1.
- 2 H+ + 5,10-Methylenetetrahydrofolate + NADH → 5-Methyltetrahydrofolate + NAD+ in the cytosol. 5,10-methylenetetrahydrofolate reductase (NADH) (EC 1.5.1.20), encoded by NP_867875.1.
- H+ + 5,10-Methylenetetrahydrofolate + NADH → 5-Methyltetrahydrofolate + NAD+ in the cytosol. 5,10-methylenetetrahydrofolate reductase (NADH) (EC 1.5.1.20), encoded by NP_867875.1.
- 2 H+ + 5,10-Methylenetetrahydrofolate + NADPH → 5-Methyltetrahydrofolate + NADP+ in the cytosol. 5 10 methylenetetrahydrofolatereductase  NADPH (EC 1.5.1.20), encoded by NP_867875.1.
- 7,8-Dihydrofolate + NADP+ ⇌ NADPH + Folate in the cytosol. Dihydrofolate reductase, encoded by NP_870608.1.
- NADPH + Folate → 7,8-Dihydrofolate + NADP+ in the cytosol. Folate reductase (EC 1.5.1.3), encoded by NP_870608.1.